Transport, plasma membrane (Nucleotides) in Aspergillus oryzae
Subsystem of iWV1314 (panAsp-GEM), a genome-scale metabolic model of Aspergillus oryzae. It holds 5 reactions and 3 genes.

1. Uracil permease
   uracil [extracellular space] → uracil [cytosol]
   Genes: AO090012000565

2. Uracil permease
   uracil [extracellular space] → uracil [cytosol]
   Genes: AO090005000019

3. Purine-cytosine permease
   cytosine [extracellular space] → cytosine [cytosol]
   Genes: AO090011000649

4. Purine-cytosine permease
   adenine [extracellular space] → adenine [cytosol]
   Genes: AO090011000649

5. Purine-cytosine permease
   guanine [extracellular space] → guanine [cytosol]
   Genes: AO090011000649

Genes: AO090012000565, AO090005000019, AO090011000649